EMBL GEMs Williamsia herbipolensis ARP1: Murein Biosynthesis
Organism: Williamsia herbipolensis ARP1
3 reactions and 3 genes.
The model file names no subsystems; reactions are grouped by the subsystem or pathway that their identifiers have in BiGG, VMH, KEGG or MetaCyc, so a group may be only a fragment of its pathway.

1. Murein polymerizing transglycosylase (MPTG)
   2 Undecaprenyl-diphospho-N-acetylmuramoyl-(N-acetylglucosamine)-L-ala-D-glu-meso-2,6-diaminopimeloyl-D-ala-D-ala [cytosol] -> 2 H+ [cytosol] + 2 Undecaprenyl diphosphate [cytosol] + Two linked disacharide pentapeptide murein units (uncrosslinked, middle of chain) [periplasm]
   Genes: WP_045824841.1

2. Murein crosslinking transpeptidase 1A:(A2pm->D-ala) (periplasm) (MCTP1App)
   Two linked disacharide pentapeptide murein units (uncrosslinked, middle of chain) -> D-Alanine + Two disacharide linked murein units, pentapeptide crosslinked tetrapeptide (A2pm->D-ala) (middle of chain)  (periplasm)
   Genes: WP_045820899.1

3. Murein D,D-carboxypeptidase (murein5px4p) (periplasm) (MDDCP1pp), EC 3.4.16.4
   H2O + Two disacharide linked murein units, pentapeptide crosslinked tetrapeptide (A2pm->D-ala) (middle of chain) -> D-Alanine + Two disacharide linked murein units, tetrapeptide corsslinked tetrapeptide (A2pm->D-ala) (middle of chain)  (periplasm)
   Genes: WP_065973639.1